Organism: Flagellimonas olearia. Proteins placed by automatic annotation (unreviewed entries).

Sub-pathway: 7,8-dihydroneopterin triphosphate from GTP
Step 1 of 1: GTP cyclohydrolase I (EC 3.5.4.16). Genes: folE (DN53_13815, A0A444VKH4), folE (DN53_04065, A0A444VRF8)
  GTP + H2O = 7,8-dihydroneopterin 3'-triphosphate + formate + H(+) [RHEA:17473]

Pathway: 7,8-dihydroneopterin triphosphate biosynthesis (cofactor biosynthesis) in Flagellimonas olearia.
